Butanoate metabolism - Staphylococcus ratti
KEGG pathway srai00650
Organism: Staphylococcus ratti (Prokaryotes > Bacteria > Bacilli > Staphylococcus)
The steps and any description are KEGG's general ones. This genome's genes are matched to them by orthology.
Class: Metabolism > Carbohydrate metabolism

Reactions:
Acetyl-CoA <=> Acetoacetyl-CoA. 2 Acetyl-CoA <=> CoA + Acetoacetyl-CoA (R00238, EC 2.3.1.9). Catalysed by acetyl-CoA C-acetyltransferase: LN051_10070.
Succinate <=> Fumarate. Quinone + Succinate <=> Hydroquinone + Fumarate (R02164, EC 1.3.5.1). Catalysed by succinate dehydrogenase flavoprotein subunit: sdhA (LN051_07500); succinate dehydrogenase iron-sulfur subunit: sdhB (LN051_07495); succinate dehydrogenase cytochrome b subunit: LN051_07505.
Pyruvate => Acetyl-CoA. Acetyl-CoA + Formate <=> CoA + Pyruvate (R00212, EC 2.3.1.54). Catalysed by formate C-acetyltransferase: pflB (LN051_01810).
Pyruvate => (S)-2-Acetolactate. (S)-2-Acetolactate + CO2 <=> 2 Pyruvate (R00226, EC 2.2.1.6). Catalysed by acetolactate synthase I/II/III large subunit: ilvB (LN051_03525); acetolactate synthase I/III small subunit: ilvN (LN051_03520).
Pyruvate => Acetyl-CoA. 2 Reduced ferredoxin + Acetyl-CoA + CO2 + 2 H+ <=> 2 Oxidized ferredoxin + Pyruvate + CoA (R01196, EC 1.2.7.11). Catalysed by 2-oxoglutarate/2-oxoacid ferredoxin oxidoreductase subunit alpha: LN051_06795; 2-oxoglutarate/2-oxoacid ferredoxin oxidoreductase subunit beta: LN051_06790.
Butanoyl-CoA <=> Butanoylphosphate. Butanoyl-CoA + Orthophosphate <=> CoA + Butanoylphosphate (R01174, EC 2.3.1.19). Catalysed by phosphate butyryltransferase: LN051_05860.
Butanoic acid <=> Butanoylphosphate. ATP + Butanoic acid <=> ADP + Butanoylphosphate (R01688, EC 2.7.2.7). Catalysed by butyrate kinase: buk (LN051_05865).
(S)-3-Hydroxybutanoyl-CoA <=> Acetoacetyl-CoA. (S)-3-Hydroxybutanoyl-CoA + NAD+ <=> Acetoacetyl-CoA + NADH + H+ (R01975, EC 1.1.1.35). Catalysed by 3-hydroxyacyl-CoA dehydrogenase: LN051_00805.
